Hexose metabolism in Gossypium aridum

Class: Carbohydrate metabolism. Proteins placed by automatic annotation (unreviewed entries).

Member: aldose 1-epimerase (EC 5.1.3.3). Genes: Goari_023889 (A0A7J8X5S8)
  alpha-D-glucose = beta-D-glucose [RHEA:10264]
Member: hexokinase (EC 2.7.1.1). Genes: Goari_004184 (A0A7J8Y3H9), Goari_001564 (A0A7J8YK72)
  a D-hexose + ATP = a D-hexose 6-phosphate + ADP + H(+) [RHEA:22740]
  D-fructose + ATP = D-fructose 6-phosphate + ADP + H(+) [RHEA:16125]
Other members. Genes: Goari_013279 (A0A7J8XE80), Goari_003730 (A0A7J8Y1B0), Goari_001698 (A0A7J8YKJ2), Goari_001699 (A0A7J8YME1)
